Organism: Geodermatophilus telluris. Proteins placed by automatic annotation (unreviewed entries).

Sub-pathway: L-histidine from 5-phospho-alpha-D-ribose 1-diphosphate
Step 1 of 9: ATP phosphoribosyltransferase (EC 2.4.2.17). Genes: hisG (SAMN05660690_3282, A0A1G6RRF6)
  1-(5-phospho-beta-D-ribosyl)-ATP + diphosphate = 5-phospho-alpha-D-ribose 1-diphosphate + ATP [RHEA:18473]
Step 2 of 9: phosphoribosyl-ATP diphosphatase (EC 3.6.1.31). Genes: SAMN05660690_3283 (A0A1G6RQD7)
  1-(5-phospho-beta-D-ribosyl)-ATP + H2O = 1-(5-phospho-beta-D-ribosyl)-5'-AMP + diphosphate + H(+) [RHEA:22828]
Step 3 of 9: phosphoribosyl-AMP cyclohydrolase (EC 3.5.4.19); phosphoribosyl-ATP diphosphatase (EC 3.6.1.31). Genes: hisI (SAMN05660690_3403, A0A1G6S2T5)
  1-(5-phospho-beta-D-ribosyl)-5'-AMP + H2O = 1-(5-phospho-beta-D-ribosyl)-5-[(5-phospho-beta-D-ribosylamino)methylideneamino]imidazole-4-carboxamide [RHEA:20049]
  1-(5-phospho-beta-D-ribosyl)-ATP + H2O = 1-(5-phospho-beta-D-ribosyl)-5'-AMP + diphosphate + H(+) [RHEA:22828]
Step 4 of 9: 1-(5-phosphoribosyl)-5-[(5-phosphoribosylamino)methylideneamino]imidazole-4-carboxamide isomerase (EC 5.3.1.16). Genes: hisA (SAMN05660690_3413, A0A1G6S293)
  1-(5-phospho-beta-D-ribosyl)-5-[(5-phospho-beta-D-ribosylamino)methylideneamino]imidazole-4-carboxamide = 5-[(5-phospho-1-deoxy-D-ribulos-1-ylimino)methylamino]-1-(5-phospho-beta-D-ribosyl)imidazole-4-carboxamide [RHEA:15469]
Step 5 of 9: imidazole glycerol-phosphate synthase (EC 4.3.2.10). Genes: hisF (SAMN05660690_3411, A0A1G6S1W2)
  5-[(5-phospho-1-deoxy-D-ribulos-1-ylimino)methylamino]-1-(5-phospho-beta-D-ribosyl)imidazole-4-carboxamide + L-glutamine = D-erythro-1-(imidazol-4-yl)glycerol 3-phosphate + 5-amino-1-(5-phospho-beta-D-ribosyl)imidazole-4-carboxamide + L-glutamate + H(+) [RHEA:24793]
Step 5 of 9: imidazole glycerol-phosphate synthase (EC 4.3.2.10); glutaminase (EC 3.5.1.2). Genes: hisH (SAMN05660690_3423, A0A1G6S288)
  5-[(5-phospho-1-deoxy-D-ribulos-1-ylimino)methylamino]-1-(5-phospho-beta-D-ribosyl)imidazole-4-carboxamide + L-glutamine = D-erythro-1-(imidazol-4-yl)glycerol 3-phosphate + 5-amino-1-(5-phospho-beta-D-ribosyl)imidazole-4-carboxamide + L-glutamate + H(+) [RHEA:24793]
  L-glutamine + H2O = L-glutamate + NH4(+) [RHEA:15889]
Step 6 of 9: imidazoleglycerol-phosphate dehydratase (EC 4.2.1.19). Genes: hisB (SAMN05660690_3426, A0A1G6S2I7)
  D-erythro-1-(imidazol-4-yl)glycerol 3-phosphate = 3-(imidazol-4-yl)-2-oxopropyl phosphate + H2O [RHEA:11040]
Step 7 of 9: histidinol-phosphate transaminase (EC 2.6.1.9). Genes: hisC (SAMN05660690_3427, A0A1G6S2M4)
  L-histidinol phosphate + 2-oxoglutarate = 3-(imidazol-4-yl)-2-oxopropyl phosphate + L-glutamate [RHEA:23744]
Step 8 of 9: histidinol-phosphatase (EC 3.1.3.15). Genes: SAMN05660690_0269 (A0A1G6I9L5), SAMN05660690_4280 (A0A1G6UL14)
  L-histidinol phosphate + H2O = L-histidinol + phosphate [RHEA:14465]
Step 9 of 9: histidinol dehydrogenase (EC 1.1.1.23). Genes: hisD (SAMN05660690_3428, A0A1G6S4Q6)
  L-histidinol + 2 NAD(+) + H2O = L-histidine + 2 NADH + 3 H(+) [RHEA:20641]

Pathway: L-histidine biosynthesis (amino-acid biosynthesis) in Geodermatophilus telluris.
